A KEGG organism pathway
Organism: Hetaerina americana (American ruby spot damselfly) (Eukaryotes > Animals > Insects > other Insecta)
Derived from the reference map by orthology, which does not show that the pathway is active here.

Genes
- Ubi-p63E (139694935): (RefSeq) polyubiquitin-C isoform X1 [K08770]
- 139698669: polyubiquitin-C-like isoform X1 [K08770]
- RpL40 (139691324): (RefSeq) ubiquitin-ribosomal protein eL40 fusion protein [K02927]
- RpS27A (139686349): (RefSeq) ubiquitin-ribosomal protein eS31 fusion protein [K02977]
- Uba1 (139685757): (RefSeq) ubiquitin-like modifier-activating enzyme 1 isoform X1 [K03178; EC 6.2.1.45]
- Aos1 (139697566): (RefSeq) SUMO-activating enzyme subunit 1 [K10684; EC 6.2.1.45]
- Uba2 (139696294): (RefSeq) SUMO-activating enzyme subunit 2 isoform X1 [K10685; EC 6.2.1.45]
- 139686146: NEDD8-activating enzyme E1 catalytic subunit-like isoform X1 [K10686; EC 6.2.1.64]
- 139687559: NEDD8-activating enzyme E1 catalytic subunit-like [K10686; EC 6.2.1.64]
- Uba3 (139694044): (RefSeq) NEDD8-activating enzyme E1 catalytic subunit [K10686; EC 6.2.1.64]
- Ubc6 (139690922): (RefSeq) ubiquitin-conjugating enzyme E2-17 kDa isoform X1 [K10573; EC 2.3.2.23]
- vih (139693715): (RefSeq) ubiquitin-conjugating enzyme E2 [K06688; EC 2.3.2.23]

The pathway described above: Ubiquitin mediated proteolysis - Hetaerina americana (American ruby spot damselfly)
KEGG pathway hamr04120
Class: Genetic Information Processing > Folding, sorting and degradation
